Pathway: Protein export - Streptomyces cyaneogriseus
KEGG pathway scw03060
Organism: Streptomyces cyaneogriseus (Prokaryotes > Bacteria > Actinomycetota > Streptomyces)
Projected from a reference pathway through KEGG orthologs, so not all of it need apply to this organism.
Class: Genetic Information Processing > Folding, sorting and degradation

[Genes]
- TU94_19620: preprotein translocase subunit SecY [K03076]
- TU94_19390: preprotein translocase subunit SecE [K03073]
- TU94_08285: preprotein translocase subunit SecG [K03075]
- TU94_06250: preprotein translocase subunit SecD [K03072]
- TU94_06245: preprotein translocase subunit SecF [K03074]
- TU94_26435: preprotein translocase subunit SecD [K12257]
- TU94_06255: preprotein translocase [K03210]
- TU94_16510: protein translocase component YidC [K03217]
- TU94_12470: membrane protein [K03217]
- TU94_13080: preprotein translocase subunit SecA [K03070; EC 7.4.2.8]
- TU94_23660: signal recognition particle [K03106; EC 3.6.5.4]
- TU94_06845: preprotein translocase subunit TatA [K03116]
- TU94_21385: preprotein translocase [K03117]
- TU94_06840: membrane protein [K03118]
- TU94_23715: signal peptidase [K03100; EC 3.4.21.89]
- TU94_23720: signal peptidase [K03100; EC 3.4.21.89]
- TU94_08950: hypothetical protein [K03101; EC 3.4.23.36]
